Thiamine diphosphate biosynthesis in Arabis alpina

Class: Cofactor biosynthesis. Proteins placed by automatic annotation (unreviewed entries).

Sub-pathway: 4-methyl-5-(2-phosphoethyl)-thiazole from 5-(2-hydroxyethyl)-4-methylthiazole
Step 1 of 1: hydroxyethylthiazole kinase (EC 2.7.1.50). Genes: AALP_Aa3g277800 (A0A087HC51)
  5-(2-hydroxyethyl)-4-methylthiazole + ATP = 4-methyl-5-(2-phosphooxyethyl)-thiazole + ADP + H(+) [RHEA:24212]

Sub-pathway: thiamine diphosphate from thiamine
Step 1 of 1: thiamine diphosphokinase (EC 2.7.6.2). Genes: AALP_Aa1g022000 (A0A087HKJ3)
  thiamine + ATP = thiamine diphosphate + AMP + H(+) [RHEA:11576]

Sub-pathway: thiamine phosphate from 4-amino-2-methyl-5-diphosphomethylpyrimidine and 4-methyl-5-(2-phosphoethyl)-thiazole
Step 1 of 1: thiamine phosphate synthase (EC 2.5.1.3); hydroxymethylpyrimidine kinase (EC 2.7.1.49). Genes: AALP_Aa1g250100 (A0A087HQI0)
  2-[(2R,5Z)-2-carboxy-4-methylthiazol-5(2H)-ylidene]ethyl phosphate + 4-amino-2-methyl-5-(diphosphooxymethyl)pyrimidine + 2 H(+) = thiamine phosphate + CO2 + diphosphate [RHEA:47844]
  2-(2-carboxy-4-methylthiazol-5-yl)ethyl phosphate + 4-amino-2-methyl-5-(diphosphooxymethyl)pyrimidine + 2 H(+) = thiamine phosphate + CO2 + diphosphate [RHEA:47848]
  4-methyl-5-(2-phosphooxyethyl)-thiazole + 4-amino-2-methyl-5-(diphosphooxymethyl)pyrimidine + H(+) = thiamine phosphate + diphosphate [RHEA:22328]
  4-amino-5-hydroxymethyl-2-methylpyrimidine + ATP = 4-amino-2-methyl-5-(phosphooxymethyl)pyrimidine + ADP + H(+) [RHEA:23096]
